Nitrogen metabolism in Oscillibacter valericigenes Sjm18 20
Subsystem of EMBL GEMs Oscillibacter valericigenes Sjm18 20, a genome-scale metabolic model of Oscillibacter valericigenes Sjm18 20. It holds 4 reactions and 5 genes.
The model file names no subsystems; reactions are grouped by the subsystem or pathway that their identifiers have in BiGG, VMH, KEGG or MetaCyc, so a group may be only a fragment of its pathway.

1. Carbamate kinase, EC 2.7.2.2
   ATP + CO2 + Ammonium ⇌ ADP + Carbamoyl phosphate + 2 H+  (cytosol)
   Genes: WP_014118674.1

2. GLYCL 2, EC 2.1.2.10
   CO2 + 5,10-Methylenetetrahydrofolate + NADH + Ammonium → Glycine + NAD+ + 5,6,7,8-Tetrahydrofolate  (cytosol)
   Genes: WP_014119687.1

3. Nitric oxide reductase (rubredoxin)
   2 H+ + 2 Nitric oxide + 2 Rubredoxin reduced → H2O + Nitrous oxide + 2 Rubredoxin oxidized  (cytosol)
   Genes: (WP_014115985.1 and WP_014117488.1) or (WP_014116774.1 and WP_014117488.1)

4. Nitrite Reductase (Ubiquinole-8, periplasm)
   3 Ubiquinol-8 [cytosol] + 2 H+ [periplasm] + Nitrite [periplasm] → 3 Ubiquinone-8 [cytosol] + 2 H2O [periplasm] + Ammonium [periplasm]